A KEGG organism pathway
Organism: Modestobacter italicus (Prokaryotes > Bacteria > Actinomycetota > Modestobacter)
Genes are placed on KEGG's reference pathway by orthology. The organism may not use every step.

Reaction sequence 1:
(1) 5-Phospho-alpha-D-ribose 1-diphosphate <=> 1-(5-Phospho-D-ribosyl)-ATP. 1-(5-Phospho-D-ribosyl)-ATP + Diphosphate <=> ATP + 5-Phospho-alpha-D-ribose 1-diphosphate (R01071, EC 2.4.2.17). Catalysed by ATP phosphoribosyltransferase: hisG (MODMU_3295).
(2) 1-(5-Phospho-D-ribosyl)-ATP => Phosphoribosyl-AMP. 1-(5-Phospho-D-ribosyl)-ATP + H2O <=> Phosphoribosyl-AMP + Diphosphate (R04035, EC 3.6.1.31). Catalysed by phosphoribosyl-ATP pyrophosphohydrolase: hisE (MODMU_3296).
(3) Phosphoribosyl-AMP => 5-(5-Phospho-D-ribosylaminoformimino)-1-(5-phosphoribosyl)-imidazole-4-carboxamide. Phosphoribosyl-AMP + H2O <=> 5-(5-Phospho-D-ribosylaminoformimino)-1-(5-phosphoribosyl)-imidazole-4-carboxamide (R04037, EC 3.5.4.19). Catalysed by phosphoribosyl-AMP cyclohydrolase: hisI (MODMU_3410).
(4) 5-(5-Phospho-D-ribosylaminoformimino)-1-(5-phosphoribosyl)-imidazole-4-carboxamide <=> N-(5'-Phospho-D-1'-ribulosylformimino)-5-amino-1-(5''-phospho-D-ribosyl)-4-imidazolecarboxamide (R04640, EC 5.3.1.16). Catalysed by phosphoribosyl isomerase A: priA (MODMU_3422).
(5) N-(5'-Phospho-D-1'-ribulosylformimino)-5-amino-1-(5''-phospho-D-ribosyl)-4-imidazolecarboxamide => D-erythro-1-(Imidazol-4-yl)glycerol 3-phosphate. N-(5'-Phospho-D-1'-ribulosylformimino)-5-amino-1-(5''-phospho-D-ribosyl)-4-imidazolecarboxamide + L-Glutamine <=> D-erythro-1-(Imidazol-4-yl)glycerol 3-phosphate + 1-(5'-Phosphoribosyl)-5-amino-4-imidazolecarboxamide + L-Glutamate (R04558, EC 4.3.2.10). Catalysed by imidazole glycerol-phosphate synthase subunit HisF: hisF (MODMU_3420); imidazole glycerol-phosphate synthase subunit HisH: hisH (MODMU_3426).
(6) D-erythro-1-(Imidazol-4-yl)glycerol 3-phosphate => 3-(Imidazol-4-yl)-2-oxopropyl phosphate. D-erythro-1-(Imidazol-4-yl)glycerol 3-phosphate <=> 3-(Imidazol-4-yl)-2-oxopropyl phosphate + H2O (R03457, EC 4.2.1.19). Catalysed by imidazoleglycerol-phosphate dehydratase: hisB (MODMU_3431).
(7) 3-(Imidazol-4-yl)-2-oxopropyl phosphate <=> L-Histidinol phosphate. L-Histidinol phosphate + 2-Oxoglutarate <=> 3-(Imidazol-4-yl)-2-oxopropyl phosphate + L-Glutamate (R03243, EC 2.6.1.9). Catalysed by histidinol-phosphate aminotransferase: MODMU_0619, hisC (MODMU_3432), hisC (MODMU_4819).
(8) L-Histidinol phosphate => L-Histidinol. L-Histidinol phosphate + H2O <=> L-Histidinol + Orthophosphate (R03013, EC 3.1.3.15). Catalysed by histidinol-phosphatase (PHP family): MODMU_0180; histidinol-phosphatase: MODMU_4598.
(9) L-Histidinol => L-Histidinal. L-Histidinol + NAD+ <=> L-Histidinal + NADH + H+ (R03012, EC 1.1.1.23). Catalysed by histidinol dehydrogenase: hisD (MODMU_3433).
(10) L-Histidinal => L-Histidine. L-Histidinal + H2O + NAD+ <=> L-Histidine + NADH + H+ (R01163, EC 1.1.1.23). Catalysed by histidinol dehydrogenase: hisD.

Reaction sequence 2 (genes listed for only part of it):
(1) L-Histidine => Urocanate. L-Histidine <=> Urocanate + Ammonia (R01168, EC 4.3.1.3). Catalysed by histidine ammonia-lyase: hutH (MODMU_2221).
(2) Urocanate => 4-Imidazolone-5-propanoate. 4-Imidazolone-5-propanoate <=> Urocanate + H2O (R02914, EC 4.2.1.49). Catalysed by urocanate hydratase: hutU (MODMU_2220).
(3) 4-Imidazolone-5-propanoate => N-Formimino-L-glutamate. 4-Imidazolone-5-propanoate + H2O <=> N-Formimino-L-glutamate (R02288, EC 3.5.2.7). Catalysed by imidazolonepropionase: hutI (MODMU_2218).
(4) N-Formimino-L-glutamate => N-Formyl-L-glutamate. Reaction R02286. No gene is listed for this step.
(5) N-Formyl-L-glutamate => L-Glutamate. Reaction R00525. No gene is listed for this step.

Further reactions:
  S-(Hercyn-2-yl)-L-cysteine S-oxide => Ergothioneine. S-(Hercyn-2-yl)-L-cysteine S-oxide + Reduced acceptor <=> Ergothioneine + Pyruvate + Ammonia + Acceptor (R11023, EC 4.4.1.36). Catalysed by hercynylcysteine S-oxide lyase: csdB (MODMU_0215).
  Imidazole-4-acetaldehyde => Imidazole-4-acetate. Imidazole-4-acetaldehyde + NAD+ + H2O <=> Imidazole-4-acetate + NADH + H+ (R04065, EC 1.2.1.3). Catalysed by aldehyde dehydrogenase (NAD+): MODMU_2923, ald (MODMU_4802).

Name of this pathway: Histidine metabolism - Modestobacter italicus
KEGG pathway mmar00340
Class: Metabolism > Amino acid metabolism

Modules complete in this genome:
  Histidine biosynthesis, PRPP => histidine (M00026)
